Organism: Homo sapiens

Components:
1. CIAO1 (Probable cytosolic iron-sulfur protein assembly protein CIAO1, UniProt O76071)
2. CAPN12 (Calpain-12, UniProt Q6ZSI9)
3. CPLX3 (Complexin-3, UniProt Q8WVH0)

hu.MAP: huMAP3_08582.1
Evidence: machine learning method evidence used in automatic assertion (ECO:0008004)

Complex: Predicted complex CAPN12-CIAO1-CPLX3
Complex Portal accession: CPX-14287